One subsystem of 272917.10 (emmamglass/ProbioticsAndWomensHealth), a genome-scale metabolic model of Planococcus chinensis: 6 reactions and 3 genes.
The model file names no subsystems; reactions are grouped by the subsystem or pathway that their identifiers have in BiGG, VMH, KEGG or MetaCyc, so a group may be only a fragment of its pathway.
Identifiers like play:DNR44_001455 are KEGG genes, often of other species, which seem to stand in for this genome's matching genes.

1. 4-Methylcatechol:oxygen 2,3-oxidoreductase(decyclizing), EC 1.13.11.2
   4-Methylcatechol + O2 -> 2-Hydroxy-5-methyl-cis,cis-muconic semialdehyde + H+  (cytosol)
   Genes: play:DNR44_001455

2. 3-Methylcatechol:oxygen 2,3-oxidoreductase(decyclizing), EC 1.13.11.2
   3-Methylcatechol + O2 -> 2-Hydroxy-6-oxo-hept-2,4-dienoate + H+  (cytosol)
   Genes: play:DNR44_001455

3. 2-Hydroxy-5-Methyl-Cis,Cis-Muconate 2-Oxo-5-Methyl-Cis-Muconate Isomerase, EC 5.3.2.-
   2-Hydroxy-5-methyl-cis,cis-muconate <-> 2-Oxo-5-methyl-cis-muconate  (cytosol)
   Genes: pgq:FK545_03465

4. 4-Methylbenzyl alcohol:NAD+ oxidoreductase, EC 1.1.1.90
   4-Tolylcarbinol + NAD <-> p-Tolualdehyde + NADH + H+  (cytosol)
   Genes: play:DNR44_004900

5. rxn03650, EC 1.1.1.90
   2-Methylbenzyl alcohol + NAD <-> o-Tolualdehyde + NADH + H+  (cytosol)
   Genes: play:DNR44_004900

6. Benzyl alcohol dehydrogenase, EC 1.1.1.90
   3-methylbenzylalcohol + NAD <-> m-Tolualdehyde + NADH + H+  (cytosol)
   Genes: play:DNR44_004900

Subsystem: Xylene degradation